Pathway: Teichoic acid biosynthesis - Caldicellulosiruptor naganoensis
KEGG pathway cnag00552
Organism: Caldicellulosiruptor naganoensis (Prokaryotes > Bacteria > other Bacillota > Caldicellulosiruptor)
The steps and any description are KEGG's general ones. This genome's genes are matched to them by orthology.
Only part of this genome's gene assignments is listed here.
Class: Metabolism > Glycan biosynthesis and metabolism

Teichoic acids (TAs) are a class of cell surface glycopolymers found in the cell wall of Gram-positive bacteria. They are anionic polymers consisting of glycerol phosphate (GroP) or ribitol phosphate (RboP) repeat units linked by phosphodiester bonds. There are two types of teichoic acids: wall teichoic acid (WTA), which is attached to peptidoglycan by a disaccharide linkage unit, and lipoteichoic acid (LTA), which is attached to the plasma membrane by the Glc-DAG anchor. The repat units of both WTA and LTA may further be modified by glycosyl residues and/or D-alanine esters, generating structural variations.

Reactions:
  di-trans,poly-cis-Undecaprenyl diphosphate => di-trans,poly-cis-Undecaprenyl phosphate. di-trans,poly-cis-Undecaprenyl diphosphate + H2O <=> di-trans,poly-cis-Undecaprenyl phosphate + Orthophosphate (R05627, EC 3.6.1.27). Catalysed by undecaprenyl-diphosphatase: uppP (OTJ99_000877).
